# Glycine, serine and threonine metabolism - Papilio polytes (common Mormon)
KEGG pathway ppot00260
Organism: Papilio polytes (common Mormon) (Eukaryotes > Animals > Insects > Lepidoptera)
Projected from a reference pathway through KEGG orthologs, so not all of it need apply to this organism.
Class: Metabolism > Amino acid metabolism

Serine is derived from 3-phospho-D-glycerate, an intermediate of glycolysis, and glycine is derived from serine. Threonine is an essential amino acid, which animals cannot synthesize. In bacteria and plants, threonine is derived from aspartate.

Serine biosynthesis, glycerate-3P => serine (module M00020, complete in this genome):
Step 1: 3-Phospho-D-glycerate <=> 3-Phosphonooxypyruvate. 3-Phospho-D-glycerate + NAD+ <=> 3-Phosphonooxypyruvate + NADH + H+ (R01513, EC 1.1.1.95). Catalysed by D-3-phosphoglycerate dehydrogenase / 2-oxoglutarate reductase: 106104450, 106108998, 106109020.
Step 2: 3-Phosphonooxypyruvate <=> O-Phospho-L-serine. O-Phospho-L-serine + 2-Oxoglutarate <=> 3-Phosphonooxypyruvate + L-Glutamate (R04173, EC 2.6.1.52). Catalysed by phosphoserine aminotransferase: Psat1 (106103608).
Step 3: O-Phospho-L-serine => L-Serine. O-Phospho-L-serine + H2O <=> L-Serine + Orthophosphate (R00582, EC 3.1.3.3). Catalysed by phosphoserine phosphatase: aay (106108611).

Glycine cleavage system (module M00621, complete in this genome):
Step 1: Glycine + Lipoylprotein <=> [Protein]-S8-aminomethyldihydrolipoyllysine + CO2 (R03425, EC 1.4.4.2). Catalysed by glycine cleavage system P protein (glycine dehydrogenase): 106105544.
Step 2: [Protein]-S8-aminomethyldihydrolipoyllysine + Tetrahydrofolate <=> Dihydrolipoylprotein + 5,10-Methylenetetrahydrofolate + Ammonia (R04125, EC 2.1.2.10). Catalysed by glycine cleavage system T protein (aminomethyltransferase): 106104203.
Step 3: Dihydrolipoylprotein => Lipoylprotein. Dihydrolipoylprotein + NAD+ <=> Lipoylprotein + NADH + H+ (R03815, EC 1.8.1.4). Catalysed by dihydrolipoyl dehydrogenase: DLDH (106100662).
Step 4: From the substrate of step 2: Glycine + Tetrahydrofolate => Ammonia + 5,10-Methylenetetrahydrofolate. Glycine + Tetrahydrofolate + NAD+ <=> 5,10-Methylenetetrahydrofolate + Ammonia + CO2 + NADH + H+ (R01221, EC 1.4.1.27). Catalysed by glycine cleavage system P protein (glycine dehydrogenase): 106105544; dihydrolipoyl dehydrogenase: DLDH; glycine cleavage system T protein (aminomethyltransferase): 106104203; glycine cleavage system H protein: ppl (106100278), 106102690.

Cysteine biosynthesis, homocysteine + serine => cysteine (module M00338, complete in this genome):
Step 1: L-Serine + L-Homocysteine => L-Cystathionine. L-Serine + L-Homocysteine <=> L-Cystathionine + H2O (R01290, EC 4.2.1.22). Catalysed by cystathionine beta-synthase: 106101132.
Step 2: L-Cystathionine <=> L-Cysteine. L-Cystathionine + H2O <=> L-Cysteine + Ammonia + 2-Oxobutanoate (R01001, EC 4.4.1.1). Catalysed by cystathionine gamma-lyase: Cth (106100726).

Further reactions:
- Glycine <=> L-Serine. 5,10-Methylenetetrahydrofolate + Glycine + H2O <=> Tetrahydrofolate + L-Serine (R00945, EC 2.1.2.1). Catalysed by glycine hydroxymethyltransferase: Shmt (106107417).
- L-Serine => Pyruvate. L-Serine <=> Pyruvate + Ammonia (R00220, EC 4.3.1.19). Catalysed by threonine dehydratase: 106100996, 106101100, 106101102, 106101103, 106101104.
- Sarcosine => Glycine. Sarcosine + Tetrahydrofolate + Electron-transferring flavoprotein <=> Glycine + 5,10-Methylenetetrahydrofolate + Reduced electron-transferring flavoprotein (R00611, EC 1.5.8.3). Catalysed by sarcosine dehydrogenase: Sardh (106108150).
- Betaine aldehyde => Betaine. Betaine aldehyde + NAD+ + H2O <=> Betaine + NADH + 2 H+ (R02565, EC 1.2.1.8). Catalysed by aldehyde dehydrogenase family 7 member A1: Aldh7A1 (106109424).
- Betaine aldehyde => Betaine. Betaine aldehyde + NADP+ + H2O <=> Betaine + NADPH + 2 H+ (R02566, EC 1.2.1.8). Catalysed by aldehyde dehydrogenase family 7 member A1: Aldh7A1.
- L-Threonine <=> Glycine. L-Threonine <=> Glycine + Acetaldehyde (R00751, EC 4.1.2.48). Catalysed by threonine aldolase: 106107449.
- Glycine => Glyoxylate. Glycine + H2O + Oxygen <=> Glyoxylate + Ammonia + Hydrogen peroxide (R00366, EC 1.4.3.3). Catalysed by D-amino-acid oxidase: Daao2 (106104892).
- Glycine <=> Sarcosine. S-Adenosyl-L-methionine + Glycine <=> S-Adenosyl-L-homocysteine + Sarcosine (R00367, EC 2.1.1.20). Catalysed by glycine N-methyltransferase: 106105794.
- Glycine <=> L-2-Amino-3-oxobutanoic acid. Acetyl-CoA + Glycine <=> CoA + L-2-Amino-3-oxobutanoic acid (R00371, EC 2.3.1.29). Catalysed by glycine C-acetyltransferase: Gcat (106102557).
- Aminoacetone => Methylglyoxal. Aminoacetone + H2O + Oxygen <=> Methylglyoxal + Ammonia + Hydrogen peroxide (R02529, EC 1.4.3.4). Catalysed by monoamine oxidase: shps (106099248).
- Glycine <=> Glyoxylate. Glycine + 2-Oxoglutarate <=> Glyoxylate + L-Glutamate (R00372, EC 2.6.1.44). Catalysed by alanine-glyoxylate transaminase / (R)-3-amino-2-methylpropionate-pyruvate transaminase: 106101731, 106101732; alanine-glyoxylate transaminase / serine-glyoxylate transaminase / serine-pyruvate transaminase: Agxt (106108521).
- Glycine => 5-Aminolevulinate. Succinyl-CoA + Glycine <=> 5-Aminolevulinate + CoA + CO2 (R00830, EC 2.3.1.37). Catalysed by 5-aminolevulinate synthase: Alas (106106061).
- Glycine <=> L-Allothreonine. L-Allothreonine <=> Glycine + Acetaldehyde (R06171, EC 4.1.2.48). Catalysed by threonine aldolase: 106107449.
- L-Threonine => 2-Oxobutanoate. L-Threonine <=> 2-Oxobutanoate + Ammonia (R00996, EC 4.3.1.19). Catalysed by threonine dehydratase: 106100996, 106101100, 106101102, 106101103, 106101104.
- L-Threonine => L-2-Amino-3-oxobutanoic acid. L-Threonine + NAD+ <=> L-2-Amino-3-oxobutanoic acid + NADH + H+ (R01465, EC 1.1.1.103). Catalysed by threonine 3-dehydrogenase: Tdh (106099746).
- L-Serine <=> Hydroxypyruvate. L-Serine + Pyruvate <=> Hydroxypyruvate + L-Alanine (R00585, EC 2.6.1.51). Catalysed by alanine-glyoxylate transaminase / serine-glyoxylate transaminase / serine-pyruvate transaminase: Agxt.
- L-Serine <=> Glycine. L-Serine + Glyoxylate <=> Hydroxypyruvate + Glycine (R00588, EC 2.6.1.45). Catalysed by alanine-glyoxylate transaminase / serine-glyoxylate transaminase / serine-pyruvate transaminase: Agxt.
- L-Serine => L-Cysteine. L-Serine + Hydrogen sulfide <=> L-Cysteine + H2O (R00891, EC 4.2.1.22). Catalysed by cystathionine beta-synthase: 106101132.
- D-Glycerate <=> Hydroxypyruvate. D-Glycerate + NAD+ <=> Hydroxypyruvate + NADH + H+ (R01388, EC 1.1.1.81). Catalysed by glyoxylate/hydroxypyruvate reductase: 106110748, 106110935, 106110936.
- D-Glycerate <=> Hydroxypyruvate. D-Glycerate + NADP+ <=> Hydroxypyruvate + NADPH + H+ (R01392, EC 1.1.1.79, 1.1.1.81). Catalysed by glyoxylate/hydroxypyruvate reductase: 106110748, 106110935, 106110936.
- D-Glycerate => 2-Phospho-D-glycerate. D-Glycerate + ATP <=> 2-Phospho-D-glycerate + ADP (R08572, EC 2.7.1.165). Catalysed by glycerate 2-kinase: 106102962.
- 2-Phospho-D-glycerate <=> 3-Phospho-D-glycerate (R01518, EC 5.4.2.11). Catalysed by 2,3-bisphosphoglycerate-dependent phosphoglycerate mutase: Pglym (106109032).

Modules complete in this genome:
- Serine biosynthesis, glycerate-3P => serine (M00020)
- Cysteine biosynthesis, homocysteine + serine => cysteine (M00338)
- Glycine cleavage system (M00621)
